Secondary metabolism > phenolics > flavonoid biosynthesis > chalcones > chalcone synthase activity
Salvia bowleyana, MapMan bin assignment (PLAZA 5.0)

Identifier: 9.2.2.2.1
Parent bin: Secondary metabolism > phenolics > flavonoid biosynthesis > chalcones
Child terms with annotated genes: Secondary metabolism > phenolics > flavonoid biosynthesis > chalcones > chalcone synthase activity > chalcone synthase (CHS) (2); Secondary metabolism > phenolics > flavonoid biosynthesis > chalcones > chalcone synthase activity > regulatory substrate adaptor of SCF ubiquitin ligase (KFB-CHS) (2)

Secondary metabolism > phenolics > flavonoid biosynthesis > chalcones > chalcone synthase activity > chalcone synthase (CHS) (2):
- SalBow3G1788
- SalBow4G2754

Secondary metabolism > phenolics > flavonoid biosynthesis > chalcones > chalcone synthase activity > regulatory substrate adaptor of SCF ubiquitin ligase (KFB-CHS) (2):
- SalBow2G1155
- SalBow3G2985
